Pathway: Phenylalanine, tyrosine and tryptophan biosynthesis - Seohaeicola saemankumensis ac14
KEGG pathway ssak00400
Organism: Seohaeicola saemankumensis ac14
Genes are placed on KEGG's reference pathway by orthology. The organism may not use every step.
Only part of this genome's gene assignments is listed here.
Class: Metabolism > Amino acid metabolism

## Reactions
  2-Dehydro-3-deoxy-D-arabino-heptonate 7-phosphate => 3-Dehydroquinate. 2-Dehydro-3-deoxy-D-arabino-heptonate 7-phosphate <=> 3-Dehydroquinate + Orthophosphate (R03083, EC 4.2.3.4). Catalysed by 3-dehydroquinate synthase: aroB (ABWH93_20695).
  Chorismate => Anthranilate. Chorismate + Ammonia <=> Anthranilate + Pyruvate + H2O (R00985, EC 4.1.3.27). Catalysed by anthranilate synthase component I: trpE (ABWH93_20550).
  Chorismate => Anthranilate. Chorismate + L-Glutamine <=> Anthranilate + Pyruvate + L-Glutamate (R00986, EC 4.1.3.27). Catalysed by anthranilate synthase component I: trpE.
